A KEGG organism pathway
Organism: Zeus faber (John dory) (Eukaryotes > Animals > Fishes > Zeiformes)
Genes are placed on KEGG's reference pathway by orthology. The organism may not use every step.
Only part of this genome's gene assignments is listed here.

## Reactions
  1-Phosphatidyl-D-myo-inositol => (GlcNAc)1 (Ino-P)1. UDP-N-acetyl-D-glucosamine + 1-Phosphatidyl-D-myo-inositol <=> UDP + G00143 (R05916, EC 2.4.1.198). Catalysed by phosphatidylinositol N-acetylglucosaminyltransferase subunit Q: pigq (307236501).
  (GlcN)1 (Ino(acyl)-P)1 (Man)2 <=> (GlcN)1 (Ino(acyl)-P)1 (Man)2 (EtN)1 (P)1. G13128 + Phosphatidylethanolamine <=> G00148 + 1,2-Diacyl-sn-glycerol (R12351, EC 2.7.-.-). Catalysed by GPI ethanolamine phosphate transferase 1: pign (307245198).
  (GlcN)1 (Ino(acyl)-P)1 (Man)3 (EtN)1 (P)1 => (GlcN)1 (Ino(acyl)-P)1 (Man)3 (EtN)2 (P)2. Phosphatidylethanolamine + G00149 <=> 1,2-Diacyl-sn-glycerol + G13044 (R08107, EC 2.7.-.-). Catalysed by GPI ethanolamine phosphate transferase 2/3 subunit F: pigf (307245420).
  (GlcN)1 (Ino(acyl)-P)1 (Man)3 (EtN)2 (P)2 => (GlcN)1 (Ino(acyl)-P)1 (Man)3 (EtN)3 (P)3. Phosphatidylethanolamine + G13044 <=> 1,2-Diacyl-sn-glycerol + G13152 (R12702, EC 2.7.-.-). Catalysed by GPI ethanolamine phosphate transferase 2/3 subunit F: pigf.
  C22963 => C22964. C22963 + H2O <=> C22964 + Unsaturated fatty acid (R13394, EC 3.1.1.-). Catalysed by post-GPI attachment to proteins factor 3: pgap3 (307245820).
  (GlcN)1 (Ino(acyl)-P)1 (Man)4 (EtN)1 (P)1 + Phosphatidylethanolamine => (GlcN)1 (Ino(acyl)-P)1 (Man)4 (EtN)2 (P)2. Phosphatidylethanolamine + G00140 <=> 1,2-Diacyl-sn-glycerol + G00141 (R05923, EC 2.7.-.-). Catalysed by GPI ethanolamine phosphate transferase 2/3 subunit F: pigf.
  (GlcN)1 (Ino(acyl)-P)1 (Man)4 (EtN)2 (P)2 + Phosphatidylethanolamine => (GlcN)1 (Ino(acyl)-P)1 (Man)4 (EtN)3 (P)3. Phosphatidylethanolamine + G00141 <=> 1,2-Diacyl-sn-glycerol + G00151 (R05924, EC 2.7.-.-). Catalysed by GPI ethanolamine phosphate transferase 2/3 subunit F: pigf.
  C22966 => C22967. C22966 + H2O <=> C22967 + Unsaturated fatty acid (R13395, EC 3.1.1.-). Catalysed by post-GPI attachment to proteins factor 3: pgap3.
  (GalNAc)1 (GlcN)1 (Man)3 (EtN)2 (P)2 (protein)1 (Ino-P)1 => (Gal)1 (GalNAc)1 (GlcN)1 (Man)3 (EtN)2 (P)2 (protein)1 (Ino-P)1. UDP-D-galactose + G13350 <=> UDP + G13351 (R13391, EC 2.4.1.62). Catalysed by ganglioside galactosyltransferase: b3galt4 (307241100).

## Other genes on the map
  pigk (307238311): GPI-anchor transamidase subunit K [K05290]

The pathway described above: Glycosylphosphatidylinositol (GPI)-anchor biosynthesis - Zeus faber (John dory)
KEGG pathway zfa00563
Class: Metabolism > Glycan biosynthesis and metabolism

Cell surface proteins can be attached to the cell membrane via the glycolipid structure called glycosylphosphatidylinositol (GPI) anchor. Hundreds of GPI-anchored proteins have been identified in many eukaryotes ranging from protozoa and fungi to mammals. All protein-linked GPI anchors share a common core structure, characterized by the substructure Man (a1-4) GlcN (a1-6) myo-inositol-1P-lipid. Biosynthesis of GPI anchors proceeds in three stages: (i) preassembly of a GPI precursor in the ER membrane, (ii) attachment of the GPI to the C-terminus of a newly synthesized protein in the lumen of the ER, and (iii) lipid remodeling and/or carbohydrate side-chain modifications in the ER and the Golgi. Defects of GPI anchor biosynthesis gene result in a genetic disorder, paroxysmal nocturnal hemoglobinuria.

## Modules complete in this genome
  GPI-anchor remodeling (M00983)
